Organism: Salmo salar. Proteins placed by automatic annotation (unreviewed entries).

Sub-pathway: L-glutamate from L-proline
Step 2 of 2: L-glutamate gamma-semialdehyde dehydrogenase (EC 1.2.1.88). Genes: aldh4a1 (A0A1S3LE13), LOC106582961 (A0A1S3P376)
  L-glutamate 5-semialdehyde + NAD(+) + H2O = L-glutamate + NADH + 2 H(+) [RHEA:30235]

Pathway: L-proline degradation into L-glutamate (amino-acid degradation) in Salmo salar.
